7,8-dihydroneopterin triphosphate biosynthesis in Sugiyamaella lignohabitans

Class: Cofactor biosynthesis. Proteins placed by automatic annotation (unreviewed entries).

Other members. Genes: FOL2 (AWJ20_4796, A0A167EAT3)
